Urea cycle in Pleomassaria siparia CBS 279.74

Class: Nitrogen metabolism. Proteins placed by automatic annotation (unreviewed entries).

Sub-pathway: L-ornithine and urea from L-arginine
Step 1 of 1: arginase (EC 3.5.3.1). Genes: K504DRAFT_465286 (A0A6G1KF48)
  L-arginine + H2O = urea + L-ornithine [RHEA:20569]
